A KEGG organism pathway
Organism: Candidatus Methylopumilus universalis (Prokaryotes > Bacteria > Betaproteobacteria > Methylopumilus)
Derived from the reference map by orthology, which does not show that the pathway is active here.
Only part of this genome's gene assignments is listed here.

[Reactions]
* Sulfate => Adenylyl sulfate. ATP + Sulfate <=> Diphosphate + Adenylyl sulfate (R00529, EC 2.7.7.4). Catalysed by sulfate adenylyltransferase subunit 2: cysD (FIT94_03205).
* (2S,4S)-4-Hydroxy-2,3,4,5-tetrahydrodipicolinate => 2,3,4,5-Tetrahydrodipicolinate. 2,3,4,5-Tetrahydrodipicolinate + NAD+ + H2O <=> (2S,4S)-4-Hydroxy-2,3,4,5-tetrahydrodipicolinate + NADH + H+ (R04198, EC 1.17.1.8). Catalysed by 4-hydroxy-tetrahydrodipicolinate reductase: dapB (FIT94_04740).
* (2S,4S)-4-Hydroxy-2,3,4,5-tetrahydrodipicolinate => 2,3,4,5-Tetrahydrodipicolinate. 2,3,4,5-Tetrahydrodipicolinate + NADP+ + H2O <=> (2S,4S)-4-Hydroxy-2,3,4,5-tetrahydrodipicolinate + NADPH + H+ (R04199, EC 1.17.1.8). Catalysed by 4-hydroxy-tetrahydrodipicolinate reductase: dapB.

[Other genes on the map]
* asd (FIT94_03075): aspartate-semialdehyde dehydrogenase [K00133; EC 1.2.1.11]

Name of this pathway: Monobactam biosynthesis - Candidatus Methylopumilus universalis
KEGG pathway muv00261
Class: Metabolism > Biosynthesis of other secondary metabolites
